Target: Dnajb7
Organism: Mus musculus (translated from human by orthology)
Identifier: Q9QYI8
Protein name: DnaJ homolog subfamily B member 7

Regulation collected from pathway and interaction resources:
1. E2f4 (Transcription factor E2F4) regulates transcription of Dnajb7 [HTRIdb; PMID 17531812]